EMBL GEMs Salinimicrobium catena CGMCC 1 6101: genome-scale metabolic model of Salinimicrobium catena CGMCC 1 6101
Built automatically with CarveMe from the RefSeq genome (Machado et al. 2018, PMID 30192979).

The model has 1434 reactions, 1063 metabolites and 589 genes. Metabolites by compartment: cytosol 764, periplasm 167, extracellular space 132.
The model file names no subsystems; reactions are grouped by the subsystem or pathway that their identifiers have in BiGG, VMH, KEGG or MetaCyc, so a group may be only a fragment of its pathway.

Subsystems (reactions, genes):
- Exchange and demand reactions: 130, 0
- Cell Envelope Biosynthesis: 112, 37
- Cofactor and Prosthetic Group Biosynthesis: 108, 88
- Glycerophospholipid metabolism: 98, 8
- Nucleotide Salvage Pathway: 89, 43
- Transport, Inner Membrane: 77, 26
- Alternate Carbon Metabolism: 70, 47
- Transport, Outer Membrane Porin: 63, 5
- Lipopolysaccharide Biosynthesis / Recycling: 46, 21
- Transport: 43, 21
- Membrane Lipid Metabolism: 42, 24
- Murein Recycling: 31, 14
- Transport, extracellular: 29, 23
- Inorganic Ion Transport and Metabolism: 29, 17
- Glycolysis / Gluconeogenesis: 24, 28
- Purine and Pyrimidine Biosynthesis: 23, 20
- Arginine and proline metabolism: 21, 20
- Methionine Metabolism: 20, 14
- Tyrosine, Tryptophan, and Phenylalanine Metabolism: 20, 20
- Reactions with no subsystem: 18, 13
- Lysine metabolism: 16, 9
- Histidine metabolism: 14, 13
- Transport, Outer Membrane: 13, 9
- Valine, leucine, and isoleucine metabolism: 11, 8
- Citric Acid Cycle: 11, 13
- Cysteine Metabolism: 11, 20
- Threonine and Lysine Metabolism: 11, 13
- Amino acids and related molecules: 11, 7
- Murein Biosynthesis: 11, 5
- Glycine and Serine Metabolism: 10, 12
- Pyruvate metabolism: 9, 7
- Alanine and Aspartate Metabolism: 8, 10
- Oxidative Phosphorylation: 8, 14
- Folate Metabolism: 8, 6
- Lipids: 7, 7
- Nitrogen metabolism: 7, 5
- Pentose phosphate pathway: 7, 7
- 4 hydroxyphenylacetate catabolism: 6, 2
- Tyrosine metabolism: 6, 4
- NAD Metabolism: 6, 6
- Valine, leucine and isoleucine degradation: 5, 3
- Glutamate metabolism: 5, 4
- TCA cycle: 4, 5
- Amino Acid Metabolism: 4, 3
- Pyrimidine metabolism: 4, 3
- Carbohydrates and related molecules: 4, 2
- Central Metabolism: 4, 7
- Anaplerotic Reactions: 4, 5
- Riboflavin metabolism: 3, 3
- Vitamins and Cofactor Biosynthesis: 3, 3
- Nucleotides and nucleic acids: 3, 3
- Lysine biosynthesis: 3, 2
- Nucleotide Metabolism: 3, 3
- Purine metabolism: 3, 2
- Starch and sucrose metabolism: 3, 4
- Folate biosynthesis: 3, 3
- Sterol Biosynthesis: 3, 1
- Mannan Metabolism: 3, 1
- Glycine, serine, alanine, and threonine metabolism: 3, 2
- Aromatic Compounds Degradation, B Ketoadipate pathway: 3, 1
- Fatty Acid Degradation: 2, 4
- Nucleotides: 2, 3
- Glycerolipid metabolism: 2, 2
- Redox Metabolism: 2, 2
- Tryptophan metabolism: 2, 2
- Methylglyoxal Metabolism: 2, 3
- Sulfur metabolism: 2, 1
- Membrane bioenergetics: 2, 1
- Other Amino Acid Metabolism: 2, 2
- Polyprenyl Metabolism: 2, 1
- Glyoxylate and dicarboxylate metabolism: 2, 2
- Respiratory chain: 2, 3
- Glucan Metabolism: 2, 2
- Glyoxylate Metabolism: 2, 1
- Glutathione metabolism: 2, 1
- Biomass and maintenance functions: 2, 3
- Gluconeogenesis: 2, 1
- Respiration: 2, 1
- Pentose and glucuronate interconversions: 2, 1
- Aromatic Compound degradation: 2, 1
- Ubiquinone and other terpenoid-quinone biosynthesis: 1, 1
- IMP Biosynthesis: 1, 2
- Stickland Reaction: 1, 1
- Starch metabolism: 1, 1
- Phenylalanine, tyrosine and tryptophan biosynthesis: 1, 2
- Transport, ABC system: 1, 0
- Alternate Carbon and Nitrogen source, Amines and Polyamines Metabolism: 1, 1
- UTP/CTP de novo Synthesis: 1, 1
- Tetrahydrobiopterin: 1, 1
- Pyrimidine catabolism: 1, 1
- Fatty acid activation: 1, 1
- Energy Metabolism: 1, 0
- Galactose metabolism: 1, 1
- Glycine, serine and threonine metabolism: 1, 0
- One carbon pool by folate: 1, 2
- Membrane Metabolism: 1, 0
- Glycogen Metabolism: 1, 1
- Butanoate metabolism: 1, 2
- Terpenoid backbone biosynthesis: 1, 1
- Fatty acid synthesis: 1, 2
- Fatty acid elongation: 1, 2
- Channel-type facilitator: 1, 6
- Laminarine Metabolism: 1, 1
- Wood Ljungadhl Pathway: 1, 0
- Nicotinate and nicotinamide metabolism: 1, 1
- Other: 1, 0
- Nitrite metabolism: 1, 1
- Aromatic Acid Breakdown: 1, 1
- Homogentisate Pathway: 1, 1
- Propanoate metabolism: 1, 2
- Vitamin B6 metabolism: 1, 1
- Pyridoxine Metabolism: 1, 1
- Alternate Carbon source: 1, 0
- Fructose and mannose metabolism: 1, 1
- Secondary transporters: 1, 0
- Alanine, aspartate and glutamate metabolism: 1, 0
- SUC transport: 1, 0
- Sulfur Cysteine and methionine metabolism: 1, 0
- Cofactor and Prosthetic Group Metabolism: 1, 3
- UREA CYCLE: 1, 0

Biomass reaction Biomass reaction: 0.000215957 10-Formyltetrahydrofolate + 0.497466 L-Alanine + 0.000215957 S-Adenosyl-L-methionine + 0.286451 L-Arginine + 0.233442 L-Asparagine + 0.233442 L-Aspartate + 52.4155 ATP + 0.00504062 Calcium + 0.00504062 Chloride + 0.000557809 Coenzyme A + 9.68419e-05 Co2+ + 0.129292 CTP + 0.000686609 Cu2+ + 0.0886878 L-Cysteine + 0.0253397 DATP + 0.0261638 DCTP + 0.0261638 DGTP + 0.0253397 DTTP + 0.000215957 Flavin adenine dinucleotide oxidized + 0.00650293 Fe2+ + 0.00756142 Fe3+ + 0.254849 L-Glutamine + 0.254849 L-Glutamate + 0.59329 Glycine + 0.208303 GTP + 47.0666 H2O + 0.0917461 L-Histidine + 0.281354 L-Isoleucine + 0.189029 Potassium + 0.436303 L-Leucine + 0.332324 L-Lysine + 0.148832 L-Methionine + 0.00840103 Magnesium + 0.000215957 5,10-Methylenetetrahydrofolate + 0.000669178 Mn2+ + 9.68419e-05 Menaquinol 8 + 0.00177318 Nicotinamide adenine dinucleotide + 0.000432883 Nicotinamide adenine dinucleotide phosphate + 0.179414 L-Phenylalanine + 0.214074 L-Proline + 0.000215957 Pyridoxal 5'-phosphate + 0.000215957 Riboflavin + 0.208977 L-Serine + 0.004201 Sulfate + 0.000215957 5,6,7,8-Tetrahydrofolate + 0.000215957 Thiamine diphosphate + 0.245675 L-Threonine + 0.0550478 L-Tryptophan + 0.133541 L-Tyrosine + 0.0968419 Undecaprenyl-diphospho-N-acetylmuramoyl-(N-acetylglucosamine)-L-ala-D-glu-meso-2,6-diaminopimeloyl-D-ala-D-ala + 0.139553 UTP + 0.409798 L-Valine + 0.000330231 Zinc => 52.2462 ADP + 52.2462 H+ + 52.242 Phosphate + 0.749462 Diphosphate